A KEGG organism pathway
Organism: Miscanthus floridulus (Eukaryotes > Plants > Monocots > Grass family)
Genes are placed on KEGG's reference pathway by orthology. The organism may not use every step.

Reaction sequence 1 (genes listed for only part of it):
Step 1: Glycine + NAD+ => ADP-5-ethyl-4-methylthiazole-2-carboxylate. NAD+ + Glycine + [Protein]-L-cysteine <=> ADP-5-ethyl-4-methylthiazole-2-carboxylate + Nicotinamide + [Protein]-dehydroalanine + 3 H2O (R10685, EC 2.4.2.60). Catalysed by cysteine-dependent adenosine diphosphate thiazole synthase: 136450051, 136456136, 136547283, 136552755, 136552773.
Step 2: ADP-5-ethyl-4-methylthiazole-2-carboxylate => 2-(2-Carboxy-4-methylthiazol-5-yl)ethyl phosphate. Reaction R10711. No gene is listed for this step.
Step 3: New starting compound: Aminoimidazole ribotide => 4-Amino-2-methyl-5-(phosphooxymethyl)pyrimidine. Aminoimidazole ribotide + S-Adenosyl-L-methionine <=> 4-Amino-2-methyl-5-(phosphooxymethyl)pyrimidine + 5'-Deoxyadenosine + L-Methionine + Formate + CO (R03472, EC 4.1.99.17). Catalysed by phosphomethylpyrimidine synthase: 136521779, 136543548.
Step 4: 4-Amino-2-methyl-5-(phosphooxymethyl)pyrimidine => 4-Amino-5-hydroxymethyl-2-methylpyrimidine diphosphate. ATP + 4-Amino-2-methyl-5-(phosphooxymethyl)pyrimidine <=> ADP + 4-Amino-5-hydroxymethyl-2-methylpyrimidine diphosphate (R04509, EC 2.7.4.7). Catalysed by hydroxymethylpyrimidine kinase / phosphomethylpyrimidine kinase / thiamine-phosphate diphosphorylase: 136507990.
Step 5: 4-Amino-5-hydroxymethyl-2-methylpyrimidine diphosphate + 2-(2-Carboxy-4-methylthiazol-5-yl)ethyl phosphate => Thiamin monophosphate. 4-Amino-5-hydroxymethyl-2-methylpyrimidine diphosphate + 2-(2-Carboxy-4-methylthiazol-5-yl)ethyl phosphate <=> Thiamin monophosphate + Diphosphate + CO2 (R10712, EC 2.5.1.3). Catalysed by hydroxymethylpyrimidine kinase / phosphomethylpyrimidine kinase / thiamine-phosphate diphosphorylase: 136507990.
Step 6: Thiamin monophosphate => Thiamine. Thiamin monophosphate + H2O <=> Thiamine + Orthophosphate (R02135, EC 3.1.3.100). Catalysed by ribosome biogenesis GTPase / thiamine phosphate phosphatase: 136493157; thiamine phosphate phosphatase / amino-HMP aminohydrolase: 136477083, 136499000.
Step 7: Thiamine => Thiamin diphosphate. ATP + Thiamine <=> AMP + Thiamin diphosphate (R00619, EC 2.7.6.2). Catalysed by thiamine pyrophosphokinase: 136449966, 136449971, 136451062, 136456031.

Reaction sequence 2:
Step 1: 5-(2-Hydroxyethyl)-4-methylthiazole => 4-Methyl-5-(2-phosphooxyethyl)thiazole. ATP + 5-(2-Hydroxyethyl)-4-methylthiazole <=> ADP + 4-Methyl-5-(2-phosphooxyethyl)thiazole (R04448, EC 2.7.1.50). Catalysed by hydroxyethylthiazole kinase: 136452184.
Step 2: New starting compound: 4-Amino-5-hydroxymethyl-2-methylpyrimidine => 4-Amino-2-methyl-5-(phosphooxymethyl)pyrimidine. ATP + 4-Amino-5-hydroxymethyl-2-methylpyrimidine <=> ADP + 4-Amino-2-methyl-5-(phosphooxymethyl)pyrimidine (R03471, EC 2.7.1.49). Catalysed by hydroxymethylpyrimidine kinase / phosphomethylpyrimidine kinase / thiamine-phosphate diphosphorylase: 136507990.
Step 3: 4-Amino-2-methyl-5-(phosphooxymethyl)pyrimidine => 4-Amino-5-hydroxymethyl-2-methylpyrimidine diphosphate. Reaction R04509 (136507990), as in step 4 of reaction sequence 1.
Step 4: 4-Amino-5-hydroxymethyl-2-methylpyrimidine diphosphate + 4-Methyl-5-(2-phosphooxyethyl)thiazole => Thiamin monophosphate. 4-Amino-5-hydroxymethyl-2-methylpyrimidine diphosphate + 4-Methyl-5-(2-phosphooxyethyl)thiazole <=> Diphosphate + Thiamin monophosphate (R03223, EC 2.5.1.3). Catalysed by hydroxymethylpyrimidine kinase / phosphomethylpyrimidine kinase / thiamine-phosphate diphosphorylase: 136507990.

Further reactions:
* Thiamin diphosphate => Thiamin monophosphate. Thiamin diphosphate + H2O <=> Thiamin monophosphate + Orthophosphate (R00615, EC 3.6.1.-). Catalysed by ribosome biogenesis GTPase / thiamine phosphate phosphatase: 136493157.
* Thiamin diphosphate => Thiamin triphosphate. Thiamin diphosphate + ADP <=> Thiamin triphosphate + AMP (R11319, EC 2.7.4.3). Catalysed by adenylate kinase: 136449861, 136454901, 136458578, 136472485, 136472486, 136472527, 136476583, 136476677, 136492739, 136494030, 136496843, 136498946, 136500919, 136504407, 136504572, 136508330, 136530836, 136535753, 136540707.
* N-Formyl-4-amino-5-aminomethyl-2-methylpyrimidine => 4-Amino-5-aminomethyl-2-methylpyrimidine. N-Formyl-4-amino-5-aminomethyl-2-methylpyrimidine + H2O <=> 4-Amino-5-aminomethyl-2-methylpyrimidine + Formate (R11313, EC 3.5.1.-). Catalysed by formylaminopyrimidine deformylase / aminopyrimidine aminohydrolase: 136495853.
* 4-Amino-5-aminomethyl-2-methylpyrimidine => 4-Amino-5-hydroxymethyl-2-methylpyrimidine. 4-Amino-5-aminomethyl-2-methylpyrimidine + H2O <=> 4-Amino-5-hydroxymethyl-2-methylpyrimidine + Ammonia (R09993, EC 3.5.99.-). Catalysed by formylaminopyrimidine deformylase / aminopyrimidine aminohydrolase: 136495853; thiamine phosphate phosphatase / amino-HMP aminohydrolase: 136477083, 136499000.
* D-Glyceraldehyde 3-phosphate + Pyruvate => 1-Deoxy-D-xylulose 5-phosphate. Pyruvate + D-Glyceraldehyde 3-phosphate <=> 1-Deoxy-D-xylulose 5-phosphate + CO2 (R05636, EC 2.2.1.7). Catalysed by 1-deoxy-D-xylulose-5-phosphate synthase: 136511706, 136511733, 136518616, 136519807, 136520188, 136527022, 136545517, 136551072.
* [Enzyme]-cysteine + L-Cysteine => [Enzyme]-S-sulfanylcysteine. [Enzyme]-cysteine + L-Cysteine <=> [Enzyme]-S-sulfanylcysteine + L-Alanine (R07460, EC 2.8.1.7). Catalysed by cysteine desulfurase: 136546065.

The pathway described above: Thiamine metabolism - Miscanthus floridulus
KEGG pathway mflo00730
Class: Metabolism > Metabolism of cofactors and vitamins

Modules complete in this genome:
* Thiamine biosynthesis, plants, AIR (+ NAD+) => TMP/thiamine/TPP (M00897)
* Thiamine salvage pathway, HMP/HET => TMP (M00899)
